Citric Acid Cycle in Rickettsia buchneri ISO7
Subsystem of EMBL GEMs Rickettsia buchneri ISO7, a genome-scale metabolic model of Rickettsia buchneri ISO7. It holds 8 reactions and 7 genes.
The model file names no subsystems; reactions are grouped by the subsystem or pathway that their identifiers have in BiGG, VMH, KEGG or MetaCyc, so a group may be only a fragment of its pathway.

1. Oxoglutarate dehydrogenase (dihydrolipoamide S-succinyltransferase) (AKGDb), EC 2.3.1.61
   CoA + S Succinyldihydrolipoamide => Succinyl-CoA + Dihydrolipoamide  (cytosol)
   Genes: WP_008580739.1

2. Succinyl-CoA synthetase (ADP-forming) (SUCOAS), EC 6.2.1.5
   ATP + CoA + Succinate <=> ADP + Phosphate + Succinyl-CoA  (cytosol)
   Genes: WP_008579809.1 and WP_008579810.1

3. Fumarase (FUM), EC 4.2.1.2
   Fumarate + H2O <=> L-Malate  (cytosol)
   Genes: WP_037213754.1

4. Malate dehydrogenase (MDH), EC 1.1.1.37
   L-Malate + NAD+ <=> H+ + NADH + Oxaloacetate  (cytosol)
   Genes: WP_008579750.1

5. Citrate synthase (CS), EC 2.3.3.3
   Acetyl-CoA + H2O + Oxaloacetate => Citrate + CoA + H+  (cytosol)
   Genes: WP_008580662.1

6. Aconitase (ACONT), EC 4.2.1.3
   Citrate <=> Isocitrate  (cytosol)
   Genes: WP_008579383.1

7. Aconitase (half-reaction B, Isocitrate hydro-lyase) (ACONTb), EC 4.2.1.3
   Cis-Aconitate + H2O <=> Isocitrate  (cytosol)
   Genes: WP_008579383.1

8. Aconitase (half-reaction A, Citrate hydro-lyase) (ACONTa), EC 4.2.1.3
   Citrate <=> Cis-Aconitate + H2O  (cytosol)
   Genes: WP_008579383.1

Genes: WP_008579383.1, WP_008580739.1, WP_008580662.1, WP_037213754.1, WP_008579750.1, WP_008579809.1, WP_008579810.1